L-lysine degradation via saccharopine pathway in Sousa chinensis

Class: Amino-acid degradation. Proteins placed by automatic annotation (unreviewed entries).

Sub-pathway: glutaryl-CoA from L-lysine
Step 1 of 6: saccharopine dehydrogenase (NAD(+), L-glutamate-forming) (EC 1.5.1.9); saccharopine dehydrogenase (NADP(+), L-lysine-forming) (EC 1.5.1.8). Genes: DBR06_SOUSAS16210023 (A0A484GFX3)
  L-saccharopine + NAD(+) + H2O = (S)-2-amino-6-oxohexanoate + L-glutamate + NADH + H(+) [RHEA:24520]
  L-saccharopine + NADP(+) + H2O = L-lysine + 2-oxoglutarate + NADPH + H(+) [RHEA:19373]
Step 6 of 6: dihydrolipoyllysine-residue succinyltransferase (EC 2.3.1.61). Genes: DBR06_SOUSAS5810074 (A0A484GRF9)
  N(6)-[(R)-dihydrolipoyl]-L-lysyl-[protein] + succinyl-CoA = N(6)-[(R)-S(8)-succinyldihydrolipoyl]-L-lysyl-[protein] + CoA [RHEA:15213]
